Carbohydrate-active enzymes of one genome, by CAZy family (locus or protein name [GenBank protein]).
Glycoside Hydrolases (GH) in 97 proteins; GlycosylTransferases (GT) in 64 proteins; Carbohydrate Esterases (CE) in 8 proteins; Carbohydrate-Binding Modules (CBM) in 12 proteins

GH2 (6): AB3G32_05955 [XDV03202.1]; AB3G32_05895 [XDV03190.1]; AB3G32_05825 [XDV03176.1]; AB3G32_12335 [XDV01110.1]; AB3G32_16760 (GalA) [XDV01967.1]; AB3G32_05870 [XDV03185.1]
GH3 (11): AB3G32_12360 [XDV01115.1]; AB3G32_14665 [XDV01559.1]; AB3G32_14825 [XDV01590.1]; AB3G32_05975 [XDV03206.1]; AB3G32_02145 [XDV02474.1]; AB3G32_14990 [XDV01623.1]; AB3G32_13170 [XDV01265.1]; AB3G32_14350 (BglX) [XDV01497.1]; AB3G32_16820 (BglX) [XDV01979.1]; AB3G32_02175 (BglX) [XDV02480.1]; AB3G32_02345 (BglX) [XDV02512.1]
GH5 (5): AB3G32_16750 [XDV01965.1]; AB3G32_16805 [XDV01976.1]; AB3G32_03265 [XDV02680.1]; AB3G32_08830 [XDV00436.1]; AB3G32_05840 [XDV03179.1]
GH5+CBM6 (1): AB3G32_02370 [XDV02517.1]
GH10 (1): AB3G32_02150 [XDV02475.1]
GH13 (9): AB3G32_06850 [XDV03752.1]; AB3G32_10100 [XDV00687.1]; AB3G32_03145 [XDV02658.1]; AB3G32_03150 [XDV02659.1]; AB3G32_02325 [XDV03733.1]; AB3G32_05045 [XDV03023.1]; AB3G32_05195 [XDV03052.1]; AB3G32_05215 [XDV03056.1]; AB3G32_16340 [XDV01887.1]
GH16 (3): AB3G32_00355 [XDV02128.1]; AB3G32_02365 [XDV02516.1]; AB3G32_09565 [XDV00580.1]
GH20 (2): AB3G32_12975 [XDV01227.1]; AB3G32_12340 [XDV01111.1]
GH23 (1): AB3G32_00635 [XDV02183.1]
GH23+CBM50+CBM50+CBM50+CBM50 (1): AB3G32_04675 [XDV02952.1]
GH25 (1): AB3G32_01280 [XDV02304.1]
GH26 (2): AB3G32_12485 [XDV01138.1]; AB3G32_16785 [XDV01972.1]
GH27 (1): AB3G32_16755 [XDV01966.1]
GH28 (1): AB3G32_16810 [XDV01977.1]
GH29 (1): AB3G32_12350 [XDV01113.1]
GH29+CBM32 (1): AB3G32_12280 [XDV01099.1]
GH30 (3): AB3G32_02380 [XDV02519.1]; AB3G32_02375 [XDV02518.1]; AB3G32_02355 [XDV02514.1]
GH31 (2): AB3G32_12620 [XDV01158.1]; AB3G32_05960 [XDV03203.1]
GH32 (3): AB3G32_07795 [XDV03552.1]; AB3G32_06865 [XDV03375.1]; AB3G32_07805 [XDV03554.1]
GH33 (1): AB3G32_12415 (fragment) [XDV03780.1]
GH36 (1): AB3G32_05900 [XDV03191.1]
GH37 (1): AB3G32_06925 [XDV03387.1]
GH39 (1): AB3G32_05970 [XDV03205.1]
GH43 (6): AB3G32_05765 [XDV03164.1]; AB3G32_05835 [XDV03178.1]; AB3G32_05775 [XDV03166.1]; AB3G32_05810 [XDV03173.1]; AB3G32_05820 [XDV03175.1]; AB3G32_05770 [XDV03165.1]
GH43+CBM91 (1): AB3G32_05985 [XDV03208.1]
GH51 (2): AB3G32_05780 [XDV03167.1]; AB3G32_05755 [XDV03162.1]
GH65 (2): AB3G32_06870 [XDV03376.1]; AB3G32_03140 [XDV02657.1]
GH73+CBM50 (1): AB3G32_08215 [XDV03629.1]
GH92 (5): AB3G32_12345 [XDV01112.1]; AB3G32_12300 [XDV01103.1]; AB3G32_12325 [XDV01108.1]; AB3G32_15980 [XDV01815.1]; AB3G32_12355 [XDV01114.1]
GH95 (1): AB3G32_05990 [XDV03209.1]
GH97 (6): AB3G32_14345 [XDV01496.1]; AB3G32_05210 [XDV03055.1]; AB3G32_05730 [XDV03157.1]; AB3G32_12365 [XDV01116.1]; AB3G32_05050 [XDV03024.1]; AB3G32_05965 [XDV03204.1]
GH127 (1): AB3G32_05760 [XDV03163.1]
GH130 (5): AB3G32_16795 [XDV01974.1]; AB3G32_03565 (fragment) [XDV02738.1]; AB3G32_09965 [XDV00660.1]; AB3G32_10115 [XDV00690.1]; AB3G32_12310 [XDV01105.1]
GH143 (1): AB3G32_12370 [XDV01117.1]
GH144 (1): AB3G32_14360 [XDV01499.1]
GH171 (1): AB3G32_02530 [XDV03735.1]
GHnc (3): AB3G32_15700 [XDV01760.1]; AB3G32_06910 [XDV03384.1]; AB3G32_06155 [XDV03240.1]
GT1 (1): AB3G32_02080 [XDV02462.1]
GT2 (26): AB3G32_01440 [XDV02335.1]; AB3G32_14675 [XDV01561.1]; AB3G32_04460 [XDV02910.1]; AB3G32_01420 [XDV02331.1]; AB3G32_04495 [XDV02917.1]; AB3G32_16510 [XDV01921.1]; AB3G32_01400 [XDV02327.1]; AB3G32_16500 [XDV01919.1]; AB3G32_03250 [XDV02677.1]; AB3G32_09640 [XDV00595.1]; AB3G32_08905 [XDV00451.1]; AB3G32_00680 [XDV02190.1]; AB3G32_03385 [XDV02704.1]; AB3G32_01595 [XDV02365.1]; AB3G32_06245 [XDV03258.1]; AB3G32_12735 [XDV01180.1]; AB3G32_01330 [XDV02313.1]; AB3G32_01455 [XDV02338.1]; AB3G32_01335 [XDV02314.1]; AB3G32_01430 [XDV02333.1]; AB3G32_01680 [XDV02382.1]; AB3G32_14010 [XDV01429.1]; AB3G32_01695 [XDV02385.1]; AB3G32_16985 [XDV02012.1]; AB3G32_01395 [XDV02326.1]; AB3G32_08885 [XDV00447.1]
GT4 (17): AB3G32_04480 [XDV02914.1]; AB3G32_01315 [XDV02310.1]; AB3G32_01720 [XDV02390.1]; AB3G32_01320 [XDV02311.1]; AB3G32_14820 (BshA) [XDV01589.1]; AB3G32_01355 [XDV02318.1]; AB3G32_01725 [XDV02391.1]; AB3G32_08900 [XDV00450.1]; AB3G32_01435 [XDV02334.1]; AB3G32_01310 [XDV02309.1]; AB3G32_01710 (fragment) [XDV02388.1]; AB3G32_08890 [XDV00448.1]; AB3G32_01000 [XDV02251.1]; AB3G32_09960 [XDV00659.1]; AB3G32_01705 [XDV02387.1]; AB3G32_01340 [XDV02315.1]; AB3G32_04485 [XDV02915.1]
GT5 (2): AB3G32_12605 [XDV01155.1]; AB3G32_05580 (fragment) [XDV03128.1]
GT9 (2): AB3G32_16505 [XDV01920.1]; AB3G32_04425 [XDV02903.1]
GT19 (1): AB3G32_02980 (LpxB) [XDV02626.1]
GT28 (1): AB3G32_07745 (MurG) [XDV03543.1]
GT30 (1): AB3G32_07395 [XDV03475.1]
GT51 (3): AB3G32_06065 (MtgA) [XDV03223.1]; AB3G32_05540 [XDV03120.1]; AB3G32_04130 [XDV02846.1]
GT119 (2): AB3G32_07740 [XDV03542.1]; AB3G32_02955 (RodA) [XDV02622.1]
GT130 (1): AB3G32_01600 [XDV02366.1]
GTnc (7): AB3G32_03270 [XDV02681.1]; AB3G32_09540 [XDV00576.1]; AB3G32_01730 [XDV02392.1]; AB3G32_02190 [XDV02483.1]; AB3G32_06335 [XDV03276.1]; AB3G32_02450 [XDV02533.1]; AB3G32_01020 [XDV02255.1]
CE4 (1): AB3G32_06745 [XDV03354.1]
CE9 (1): AB3G32_15515 (NagA) [XDV01724.1]
CE11 (1): AB3G32_13805 [XDV01389.1]
CE12 (1): AB3G32_08020 (fragment) [XDV03594.1]
CE14 (1): AB3G32_15930 (Bshb1) [XDV01805.1]
CE20 (3): AB3G32_16825 [XDV01980.1]; AB3G32_05980 [XDV03207.1]; AB3G32_15505 [XDV01722.1]
CBM48+GH13 (1): AB3G32_12615 (GlgB) [XDV01157.1]
CBM50+CBM50 (1): AB3G32_08450 [XDV03669.1]
CBM50+CBM50+CBM50+CBM50 (1): AB3G32_09375 [XDV00543.1]
CBM98+CBM48+GH13 (1): AB3G32_03105 [XDV02650.1]
CBMnc (2): AB3G32_05830 [XDV03177.1]; AB3G32_12315 [XDV01106.1]

Name of this entry: Flavobacterium sp. WC2429.